Regulon: Dca58540 targets
Species: Dianthus caryophyllus
Database: PlantRegMap
Method: promoter scan with the factor's binding motif, no further support

Genes with the motif in their promoter (872):
Dca10170, Dca10297, Dca10309, Dca10349, Dca10468, Dca10649, Dca10662, Dca10663, Dca10698, Dca10702, Dca10754, Dca1098, Dca11006, Dca11095, Dca11105, Dca11110, Dca11170, Dca11243, Dca11247, Dca11248, Dca11284, Dca11292, Dca11337, Dca11704, Dca11800,
Dca11833, Dca11879, Dca12017, Dca12078, Dca1212, Dca12189, Dca12203, Dca12215, Dca12246, Dca12247, Dca12285, Dca12291, Dca12297, Dca12512, Dca12571, Dca12644, Dca12647, Dca12648, Dca12657, Dca12787, Dca12807, Dca12969, Dca1299, Dca13002, Dca13006,
Dca131, Dca13153, Dca13352, Dca13377, Dca13505, Dca13538, Dca13567, Dca13767, Dca13770, Dca13788, Dca13789, Dca13791, Dca13985, Dca13993, Dca14119, Dca14199, Dca14207, Dca14240, Dca14349, Dca14372, Dca14384, Dca14398, Dca14500, Dca14502, Dca14630,
Dca14672, Dca14700, Dca14969, Dca15102, Dca15204, Dca15245, Dca15268, Dca15296, Dca15309, Dca15313, Dca15402, Dca15461, Dca15537, Dca15796, Dca16039, Dca16104, Dca16109, Dca16163, Dca16228, Dca1623, Dca16256, Dca16286, Dca16464, Dca16585, Dca167,
Dca16757, Dca16763, Dca168, Dca16802, Dca169, Dca16936, Dca17139, Dca17171, Dca17213, Dca1725, Dca17413, Dca1750, Dca1751, Dca17552, Dca17557, Dca176, Dca17827, Dca17842, Dca17856, Dca17902, Dca17928, Dca18038, Dca18101, Dca18208, Dca18213,
Dca1831, Dca18359, Dca1867, Dca18675, Dca18705, Dca18857, Dca1888, Dca18904, Dca19040, Dca19066, Dca19138, Dca19208, Dca19240, Dca19262, Dca19325, Dca19423, Dca19463, Dca1958, Dca196, Dca19607, Dca19666, Dca19758, Dca19793, Dca19849, Dca19976,
Dca20031, Dca2004, Dca20074, Dca20177, Dca20252, Dca20337, Dca20448, Dca20503, Dca20697, Dca20761, Dca2079, Dca20828, Dca20845, Dca2094, Dca21185, Dca21233, Dca21289, Dca21314, Dca21386, Dca2146, Dca21503, Dca21615, Dca21674, Dca21713, Dca21716,
Dca21787, Dca21808, Dca21856, Dca21859, Dca21880, Dca21934, Dca21955, Dca21972, Dca21973, Dca21985, Dca22018, Dca2204, Dca22117, Dca22206, Dca22255, Dca22263, Dca22295, Dca22296, Dca22320, Dca22475, Dca22647, Dca227, Dca22758, Dca22858, Dca22884,
Dca22937, Dca23106, Dca23162, Dca23192, Dca23194, Dca23290, Dca2340, Dca23441, Dca23664, Dca23666, Dca23681, Dca23839, Dca23957, Dca24067, Dca2408, Dca24134, Dca24143, Dca24169, Dca24183, Dca24222, Dca24242, Dca24313, Dca24380, Dca2441, Dca24420,
Dca2444, Dca24453, Dca24480, Dca24490, Dca24514, Dca24618, Dca24659, Dca24703, Dca24758, Dca24777, Dca24779, Dca248, Dca24845, Dca25112, Dca25160, Dca25170, Dca25246, Dca25294, Dca2532, Dca25526, Dca25603, Dca25672, Dca25697, Dca25752, Dca25789,
Dca25865, Dca25972, Dca25995, Dca26026, Dca26030, Dca2612, Dca26148, Dca26170, Dca26181, Dca26216, Dca26304, Dca26470, Dca26486, Dca26519, Dca26591, Dca26677, Dca26678, Dca2681, Dca26924, Dca27033, Dca27100, Dca27139, Dca27199, Dca27253, Dca27298,
Dca27417, Dca27434, Dca27439, Dca27440, Dca27482, Dca27553, Dca27560, Dca27592, Dca27631, Dca27718, Dca27774, Dca27889, Dca27944, Dca28033, Dca28147, Dca28160, Dca28212, Dca28293, Dca28300, Dca28308, Dca28375, Dca28382, Dca28412, Dca28460, Dca28485,
Dca28709, Dca28741, Dca28796, Dca28933, Dca2896, Dca28978, Dca29195, Dca2921, Dca29251, Dca29254, Dca29499, Dca29608, Dca2973, Dca29867, Dca29904, Dca30015, Dca30087, Dca3016, Dca30170, Dca30185, Dca30301, Dca30465, Dca30531, Dca30633, Dca30741,
Dca30742, Dca30763, Dca30981, Dca31062, Dca31158, Dca31159, Dca3128, Dca31323, Dca31497, Dca317, Dca31732, Dca31766, Dca31791, Dca31809, Dca3198, Dca32081, Dca32109, Dca3211, Dca32147, Dca32187, Dca3222, Dca32342, Dca32476, Dca32482, Dca32496,
Dca32506, Dca32556, Dca32699, Dca32717, Dca32729, Dca32754, Dca3292, Dca33102, Dca33304, Dca33333, Dca3343, Dca33503, Dca33591, Dca33592, Dca33633, Dca33658, Dca33741, Dca33931, Dca33976, Dca34055, Dca34082, Dca3409, Dca34146, Dca34172, Dca34200,
Dca34546, Dca34627, Dca34633, Dca34747, Dca34761, Dca3489, Dca34942, Dca34959, Dca34976, Dca35046, Dca35047, Dca35090, Dca35144, Dca35179, Dca3522, Dca35249, Dca35346, Dca35447, Dca35703, Dca35730, Dca35816, Dca35921, Dca35923, Dca3615, Dca36174,
Dca3625, Dca36384, Dca36394, Dca36548, Dca36565, Dca3677, Dca36784, Dca36799, Dca36848, Dca36849, Dca36859, Dca36986, Dca37050, Dca37100, Dca37175, Dca37220, Dca37240, Dca37241, Dca37585, Dca37613, Dca37620, Dca37884, Dca37918, Dca37920, Dca37967,
Dca37974, Dca38074, Dca38085, Dca38253, Dca38287, Dca38309, Dca38314, Dca38322, Dca38425, Dca3852, Dca38525, Dca38618, Dca38805, Dca38849, Dca39006, Dca39031, Dca39163, Dca39237, Dca39271, Dca39358, Dca39409, Dca39447, Dca39461, Dca39496, Dca39596,
Dca39618, Dca39681, Dca39704, Dca3977, Dca39775, Dca39776, Dca39855, Dca39880, Dca39891, Dca40027, Dca40047, Dca40075, Dca40077, Dca40148, Dca40213, Dca40314, Dca40349, Dca40451, Dca40452, Dca40559, Dca40625, Dca40640, Dca40658, Dca40659, Dca40668,
Dca40737, Dca40795, Dca40808, Dca40867, Dca40907, Dca40927, Dca41324, Dca41543, Dca41611, Dca41714, Dca41734, Dca41743, Dca41774, Dca41806, Dca41831, Dca41838, Dca41918, Dca41919, Dca41923, Dca4193, Dca41945, Dca42004, Dca42014, Dca42317, Dca42326,
Dca4243, Dca42465, Dca42489, Dca42517, Dca42518, Dca42545, Dca42551, Dca4258, Dca42838, Dca42851, Dca42986, Dca42987, Dca42988, Dca43018, Dca4302, Dca43049, Dca43190, Dca43287, Dca43393, Dca43414, Dca43495, Dca43496, Dca43550, Dca43660, Dca43703,
Dca43741, Dca43888, Dca43971, Dca44174, Dca44190, Dca44197, Dca44272, Dca44391, Dca44420, Dca44458, Dca44463, Dca44540, Dca44797, Dca44812, Dca44911, Dca45033, Dca45077, Dca45097, Dca45180, Dca45195, Dca45357, Dca45451, Dca45678, Dca45719, Dca45777,
Dca45790, Dca45835, Dca45837, Dca4585, Dca45865, Dca45873, Dca4589, Dca45931, Dca45941, Dca45976, Dca46013, Dca46133, Dca46196, Dca46236, Dca46241, Dca46248, Dca46262, Dca46411, Dca46622, Dca46626, Dca4663, Dca4664, Dca46643, Dca46685, Dca46738,
Dca4675, Dca46864, Dca46933, Dca46947, Dca46957, Dca47006, Dca4712, Dca47147, Dca47150, Dca47237, Dca4726, Dca47292, Dca47297, Dca47313, Dca47449, Dca47524, Dca47643, Dca47656, Dca47716, Dca47806, Dca47823, Dca47861, Dca47891, Dca47896, Dca48011,
Dca48152, Dca48188, Dca48217, Dca48299, Dca48386, Dca48445, Dca48454, Dca48507, Dca48516, Dca48571, Dca48623, Dca4868, Dca48718, Dca48828, Dca48898, Dca48926, Dca48977, Dca49148, Dca49267, Dca49311, Dca49368, Dca49449, Dca49493, Dca49514, Dca4958,
Dca49615, Dca49715, Dca49725, Dca49912, Dca50065, Dca50067, Dca50192, Dca50291, Dca50339, Dca50350, Dca50352, Dca50388, Dca50494, Dca50551, Dca50623, Dca50713, Dca50767, Dca50779, Dca50801, Dca5081, Dca50837, Dca50883, Dca50912, Dca51270, Dca51369,
Dca5138, Dca51391, Dca51433, Dca51499, Dca51504, Dca51518, Dca51691, Dca51781, Dca51875, Dca519, Dca52061, Dca5209, Dca52115, Dca52147, Dca52204, Dca52370, Dca52375, Dca52376, Dca52419, Dca52446, Dca52450, Dca52453, Dca52469, Dca52551, Dca52559,
Dca52591, Dca52614, Dca52638, Dca52859, Dca52903, Dca52917, Dca52981, Dca53065, Dca53100, Dca53137, Dca53245, Dca53271, Dca53280, Dca5334, Dca53340, Dca5337, Dca53420, Dca53606, Dca53644, Dca53651, Dca5375, Dca53764, Dca53857, Dca53927, Dca53961,
Dca53973, Dca54041, Dca54252, Dca54253, Dca54286, Dca5430, Dca54342, Dca54355, Dca54401, Dca54441, Dca54463, Dca545, Dca54562, Dca54624, Dca54747, Dca54754, Dca5495, Dca54958, Dca55024, Dca55206, Dca55293, Dca55320, Dca55385, Dca55543, Dca55572,
Dca55681, Dca55813, Dca5583, Dca55837, Dca55888, Dca56100, Dca5614, Dca5647, Dca56475, Dca56533, Dca56557, Dca56952, Dca5701, Dca57061, Dca57125, Dca57205, Dca57255, Dca57258, Dca5728, Dca57331, Dca57332, Dca57349, Dca57404, Dca57458, Dca5751,
Dca57650, Dca5771, Dca57808, Dca57825, Dca58040, Dca58047, Dca58048, Dca5809, Dca58141, Dca58145, Dca58207, Dca58422, Dca5846, Dca58465, Dca58535, Dca58538, Dca58601, Dca58698, Dca58969, Dca59030, Dca59115, Dca59121, Dca59148, Dca59151, Dca59163,
Dca59181, Dca5924, Dca59345, Dca59378, Dca59403, Dca59618, Dca59772, Dca598, Dca5981, Dca59818, Dca59887, Dca59986, Dca60124, Dca60249, Dca60321, Dca60407, Dca60472, Dca60565, Dca60600, Dca60642, Dca61050, Dca61169, Dca61463, Dca61580, Dca61616,
Dca61621, Dca61642, Dca61766, Dca61772, Dca61797, Dca61822, Dca61879, Dca61898, Dca61961, Dca61989, Dca61991, Dca62126, Dca62295, Dca62421, Dca62437, Dca62439, Dca62500, Dca6252, Dca62522, Dca62546, Dca62568, Dca6280, Dca631, Dca6519, Dca6598,
Dca6617, Dca6760, Dca6822, Dca6937, Dca7, Dca7088, Dca7107, Dca7108, Dca718, Dca7283, Dca7309, Dca7437, Dca7450, Dca7587, Dca7621, Dca7643, Dca779, Dca7883, Dca7917, Dca8, Dca8097, Dca8127, Dca8129, Dca8207, Dca824,
Dca8312, Dca8384, Dca8498, Dca8530, Dca8687, Dca8891, Dca8892, Dca8933, Dca8934, Dca9214, Dca9228, Dca9263, Dca9312, Dca9419, Dca9437, Dca9462, Dca9510, Dca9639, Dca9820, Dca9868, Dca991, Dca9985
